Organism: Canis familiaris

Inferred computationally, by protein orthology, from the curated human pathway; names of forms and residue numbers follow that pathway's proteins.

Steps, following the curated links (steps without a link are placed after those that make their inputs):

Step 1: TAT deaminates tyrosine
2OG + L-Tyr → HPP + L-Glu
Location: cytosol
Catalysed by: TAT dimer, L-tyrosine:2-oxoglutarate transaminase activity (EC 2.6.1.5)
Where:
  2OG = 2-oxoglutarate(2-)
  L-Tyr = L-tyrosine zwitterion
  HPP = 3-(4-hydroxyphenyl)pyruvate
  L-Glu = L-glutamate(1-)
  TAT dimer = complex of 2 PXLP-K280-TAT
  PXLP-K280-TAT: with N6-pyridoxal phosphate-L-lysine at 280
References, PMID: 21153519, 16640556, 16602095
Follows, from another pathway: PAH:Fe2+ tetramer hydroxylates L-Phe to L-Tyr
Leads to: step 2
Leads on, in another pathway, to: HPDL dioxygenates HPPA

Step 2: HPD dioxygenates HPP
HPP + O2 → HGTA + CO2
Location: cytosol
Catalysed by: HPD:AscH-:Fe2+ dimer, 4-hydroxyphenylpyruvate dioxygenase activity (EC 1.13.11.27)
Inhibitors (-): nitisinone:HPD dimer
Where:
  HGTA = homogentisate
  HPD:AscH-:Fe2+ dimer = complex of 2 HPD:AscH-:Fe2+
  HPD:AscH-:Fe2+ = complex of HPD, Fe2+, AscH-
  AscH- = L-ascorbate
  nitisinone:HPD dimer = complex of HPD:AscH-:Fe2+ dimer, nitisinone
  nitisinone = nitisinone [Guide to Pharmacology:6834]
References, PMID: 9728330, 10942115, 34047349, 37794595, 32750420, 5487549, 16602095, 16706549
Leads to: step 3

Step 3: HGD dioxygenates homogentisate
HGTA + O2 → H+ + 4MAA
Location: cytosol
Catalysed by: HGD hexamer, homogentisate 1,2-dioxygenase activity (EC 1.13.11.5)
Where:
  4MAA = 4-maleylacetoacetate
  HGD hexamer = complex of 6 HGD, 6 Fe2+
References, PMID: 32158253, 15479158, 8782815, 10876237
Leads to: step 4

Step 4: GSTZ1 isomerizes 4-MAA
4MAA → 4FAA
Location: cytosol
Catalysed by: GSTZ1 dimer, maleylacetoacetate isomerase activity (EC 5.2.1.2)
Where:
  4FAA = 4-fumarylacetoacetate(2-)
  GSTZ1 dimer = complex of 2 GSH, 2 GSTZ1
  GSH = glutathionate(1-)
References, PMID: 12852784, 11327815, 24637752
Leads to: step 5

Step 5: FAH cleaves 4FAA
4FAA + H2O → FUMA + ACA + H+
Location: cytosol
Catalysed by: FAH dimer, fumarylacetoacetase activity (EC 3.7.1.2)
Where:
  FUMA = fumarate(2-)
  ACA = acetoacetate
  FAH dimer = complex of 2 Ca2+, 2 FAH, 2 Mg2+
References, PMID: 5027618, 16602095, 8364576, 11127930

Step 6: TAT aminates HPP
HPP + L-Glu → 2OG + L-Tyr
Location: cytosol
Catalysed by: TAT dimer, L-tyrosine:2-oxoglutarate transaminase activity (EC 2.6.1.5)
References, PMID: 21153519, 16640556, 16602095

Participating genes (5): FAH, GSTZ1, HGD, HPD, TAT

These steps make up the pathway: Tyrosine catabolism
Reactome R-CFA-8963684; GO: L-tyrosine catabolic process (GO:0006572)

Part of: Phenylalanine and tyrosine metabolism

References, PMID: 16773741